Kalax.0760s0011 targets
Kalanchoe marnieriana, PlantRegMap

Method: promoter scan with the factor's binding motif, no further support

Genes with the motif in their promoter (567):
Kalax.0573s0014, Kalax.0370s0027, Kalax.0008s0083, Kalax.0476s0010, Kalax.0205s0028, Kalax.0183s0012, Kalax.0058s0051, Kalax.1687s0002, Kalax.0191s0040, Kalax.0112s0035, Kalax.0172s0029, Kalax.0085s0074, Kalax.0618s0007, Kalax.0108s0015, Kalax.0009s0179, Kalax.0001s0207, Kalax.0114s0098, Kalax.0385s0037, Kalax.0482s0021, Kalax.0065s0084, Kalax.0056s0024, Kalax.1345s0004, Kalax.0050s0106, Kalax.0034s0098, Kalax.0177s0009,
Kalax.0160s0056, Kalax.0010s0267, Kalax.0071s0051, Kalax.0028s0034, Kalax.0002s0280, Kalax.0220s0035, Kalax.0771s0020, Kalax.0596s0018, Kalax.0427s0016, Kalax.0317s0031, Kalax.0243s0047, Kalax.0481s0010, Kalax.0314s0035, Kalax.0586s0025, Kalax.0384s0023, Kalax.0389s0006, Kalax.0390s0013, Kalax.0237s0010, Kalax.0004s0254, Kalax.0067s0035, Kalax.0382s0001, Kalax.0036s0009, Kalax.0726s0013, Kalax.0888s0004, Kalax.0013s0137,
Kalax.0026s0084, Kalax.0061s0148, Kalax.0751s0011, Kalax.0681s0015, Kalax.0132s0044, Kalax.0114s0110, Kalax.0006s0209, Kalax.0010s0093, Kalax.0647s0023, Kalax.0017s0034, Kalax.1081s0014, Kalax.0556s0024, Kalax.0006s0131, Kalax.0646s0016, Kalax.0296s0020, Kalax.0004s0096, Kalax.0311s0007, Kalax.0022s0135, Kalax.0007s0054, Kalax.0009s0182, Kalax.0299s0017, Kalax.0707s0017, Kalax.0060s0150, Kalax.0259s0023, Kalax.1096s0005,
Kalax.0725s0001, Kalax.0999s0007, Kalax.0468s0017, Kalax.0285s0034, Kalax.0009s0100, Kalax.0397s0010, Kalax.0393s0022, Kalax.0184s0004, Kalax.1071s0006, Kalax.0408s0014, Kalax.0462s0030, Kalax.0002s0320, Kalax.0164s0072, Kalax.0249s0009, Kalax.0975s0004, Kalax.0096s0018, Kalax.0200s0014, Kalax.1239s0004, Kalax.0927s0004, Kalax.0009s0029, Kalax.0039s0176, Kalax.0020s0079, Kalax.0366s0023, Kalax.0026s0056, Kalax.0394s0043,
Kalax.0859s0007, Kalax.1916s0002, Kalax.0045s0007, Kalax.1148s0007, Kalax.0334s0043, Kalax.0358s0025, Kalax.0034s0032, Kalax.0108s0060, Kalax.0243s0019, Kalax.0060s0068, Kalax.0541s0010, Kalax.0642s0010, Kalax.0459s0008, Kalax.0018s0024, Kalax.0010s0088, Kalax.0298s0013, Kalax.0445s0011, Kalax.0363s0033, Kalax.0025s0078, Kalax.0549s0038, Kalax.0760s0009, Kalax.0577s0020, Kalax.0139s0066, Kalax.0037s0022, Kalax.0278s0039,
Kalax.0066s0047, Kalax.0472s0001, Kalax.0058s0106, Kalax.0180s0021, Kalax.0149s0033, Kalax.0225s0025, Kalax.0060s0097, Kalax.0627s0005, Kalax.0907s0017, Kalax.0914s0003, Kalax.1275s0007, Kalax.0437s0037, Kalax.0031s0148, Kalax.0056s0052, Kalax.0445s0018, Kalax.0053s0023, Kalax.0300s0038, Kalax.0399s0021, Kalax.0665s0008, Kalax.0051s0103, Kalax.1186s0010, Kalax.0752s0015, Kalax.0327s0009, Kalax.0873s0021, Kalax.0928s0015,
Kalax.0028s0058, Kalax.0168s0037, Kalax.0356s0029, Kalax.0387s0016, Kalax.0021s0091, Kalax.0303s0011, Kalax.1789s0002, Kalax.0010s0114, Kalax.0552s0016, Kalax.1508s0003, Kalax.0089s0023, Kalax.0130s0054, Kalax.1015s0002, Kalax.0078s0010, Kalax.0076s0021, Kalax.0239s0070, Kalax.0646s0024, Kalax.0284s0040, Kalax.0635s0025, Kalax.0053s0074, Kalax.0031s0028, Kalax.0034s0182, Kalax.0220s0023, Kalax.0029s0056, Kalax.0631s0023,
Kalax.0459s0019, Kalax.0875s0009, Kalax.0858s0015, Kalax.0773s0032, Kalax.0726s0025, Kalax.0028s0063, Kalax.0063s0075, Kalax.0007s0213, Kalax.0383s0024, Kalax.0001s0128, Kalax.0007s0143, Kalax.0369s0026, Kalax.0462s0009, Kalax.0228s0023, Kalax.1143s0007, Kalax.0020s0054, Kalax.0114s0082, Kalax.0142s0019, Kalax.0400s0006, Kalax.0928s0016, Kalax.0110s0069, Kalax.0006s0013, Kalax.0581s0003, Kalax.0363s0012, Kalax.0015s0154,
Kalax.0249s0001, Kalax.0026s0072, Kalax.0076s0016, Kalax.0047s0107, Kalax.0733s0015, Kalax.0034s0113, Kalax.0073s0004, Kalax.0473s0028, Kalax.0507s0015, Kalax.0297s0013, Kalax.0145s0031, Kalax.0805s0020, Kalax.0236s0061, Kalax.1190s0002, Kalax.0196s0068, Kalax.0309s0021, Kalax.0981s0005, Kalax.0141s0030, Kalax.1158s0001, Kalax.0906s0014, Kalax.0001s0055, Kalax.0622s0033, Kalax.0022s0043, Kalax.0542s0016, Kalax.0053s0120,
Kalax.0420s0018, Kalax.0407s0012, Kalax.1043s0004, Kalax.0730s0005, Kalax.0869s0006, Kalax.1910s0002, Kalax.0001s0245, Kalax.0032s0141, Kalax.0022s0136, Kalax.0066s0048, Kalax.0140s0049, Kalax.0240s0028, Kalax.0451s0048, Kalax.0414s0013, Kalax.0336s0047, Kalax.0168s0029, Kalax.0156s0001, Kalax.0246s0020, Kalax.1740s0001, Kalax.0842s0002, Kalax.0243s0027, Kalax.0322s0030, Kalax.0529s0024, Kalax.0462s0021, Kalax.0008s0021,
Kalax.0031s0089, Kalax.0457s0012, Kalax.0001s0180, Kalax.0219s0016, Kalax.0200s0020, Kalax.0002s0248, Kalax.0091s0095, Kalax.0440s0010, Kalax.1168s0004, Kalax.1231s0008, Kalax.0002s0202, Kalax.0905s0014, Kalax.0518s0007, Kalax.0240s0035, Kalax.0317s0019, Kalax.0686s0005, Kalax.0379s0016, Kalax.0566s0026, Kalax.0218s0008, Kalax.0044s0117, Kalax.0181s0015, Kalax.0312s0028, Kalax.0609s0006, Kalax.1029s0003, Kalax.0925s0012,
Kalax.0007s0215, Kalax.1291s0004, Kalax.0340s0037, Kalax.0186s0005, Kalax.0008s0022, Kalax.0583s0005, Kalax.0035s0051, Kalax.0633s0002, Kalax.0099s0057, Kalax.1167s0004, Kalax.0042s0036, Kalax.0119s0011, Kalax.0908s0009, Kalax.0380s0027, Kalax.0517s0015, Kalax.0229s0061, Kalax.0439s0042, Kalax.0560s0019, Kalax.0068s0099, Kalax.0386s0031, Kalax.0086s0102, Kalax.0716s0003, Kalax.1294s0007, Kalax.1325s0009, Kalax.0225s0051,
Kalax.0218s0016, Kalax.0009s0055, Kalax.0223s0032, Kalax.0179s0052, Kalax.1375s0003, Kalax.0103s0029, Kalax.0229s0066, Kalax.0107s0087, Kalax.0887s0012, Kalax.0035s0059, Kalax.0298s0050, Kalax.0246s0025, Kalax.1464s0002, Kalax.0079s0074, Kalax.0006s0108, Kalax.1629s0002, Kalax.0131s0041, Kalax.1069s0010, Kalax.0418s0018, Kalax.0731s0011, Kalax.0052s0122, Kalax.0588s0008, Kalax.0014s0170, Kalax.0159s0026, Kalax.0610s0023,
Kalax.0882s0016, Kalax.1069s0006, Kalax.0199s0017, Kalax.0119s0062, Kalax.0463s0001, Kalax.0016s0119, Kalax.0363s0004, Kalax.0017s0223, Kalax.0191s0017, Kalax.0115s0034, Kalax.0002s0085, Kalax.0064s0013, Kalax.0310s0017, Kalax.0130s0032, Kalax.0053s0032, Kalax.0939s0004, Kalax.0203s0038, Kalax.0049s0134, Kalax.0275s0006, Kalax.0383s0037, Kalax.0476s0027, Kalax.0078s0011, Kalax.0015s0175, Kalax.0253s0008, Kalax.0092s0061,
Kalax.1935s0002, Kalax.0292s0042, Kalax.0438s0038, Kalax.0047s0029, Kalax.0034s0099, Kalax.0393s0023, Kalax.0125s0029, Kalax.1180s0005, Kalax.0008s0077, Kalax.1200s0007, Kalax.0210s0036, Kalax.0199s0022, Kalax.0228s0019, Kalax.0077s0073, Kalax.0622s0002, Kalax.1507s0006, Kalax.0031s0118, Kalax.0034s0028, Kalax.0222s0016, Kalax.0561s0007, Kalax.0068s0054, Kalax.1234s0002, Kalax.0034s0085, Kalax.0057s0010, Kalax.0072s0086,
Kalax.0182s0069, Kalax.0006s0190, Kalax.0474s0012, Kalax.0334s0024, Kalax.0815s0009, Kalax.0750s0008, Kalax.0227s0037, Kalax.0059s0065, Kalax.0003s0065, Kalax.0053s0052, Kalax.0758s0003, Kalax.1515s0003, Kalax.0362s0032, Kalax.0670s0015, Kalax.0337s0004, Kalax.0072s0073, Kalax.0096s0019, Kalax.0104s0054, Kalax.0055s0132, Kalax.0691s0007, Kalax.1379s0007, Kalax.0487s0026, Kalax.0182s0083, Kalax.0594s0010, Kalax.0013s0013,
Kalax.0365s0002, Kalax.0002s0034, Kalax.0089s0022, Kalax.0497s0008, Kalax.0182s0005, Kalax.0056s0090, Kalax.0619s0013, Kalax.0613s0021, Kalax.0004s0146, Kalax.0020s0049, Kalax.0012s0172, Kalax.0966s0010, Kalax.0012s0017, Kalax.0114s0097, Kalax.0490s0028, Kalax.0494s0021, Kalax.0801s0012, Kalax.0114s0048, Kalax.0006s0109, Kalax.0566s0032, Kalax.0203s0034, Kalax.0063s0097, Kalax.0136s0050, Kalax.1620s0001, Kalax.0263s0065,
Kalax.0341s0050, Kalax.0033s0021, Kalax.1096s0004, Kalax.0263s0010, Kalax.0833s0016, Kalax.0262s0002, Kalax.0833s0011, Kalax.0393s0033, Kalax.0210s0068, Kalax.0252s0012, Kalax.1359s0005, Kalax.0026s0069, Kalax.0100s0098, Kalax.0015s0145, Kalax.0126s0071, Kalax.0013s0073, Kalax.0046s0021, Kalax.0005s0178, Kalax.0238s0047, Kalax.0255s0052, Kalax.0075s0006, Kalax.0121s0055, Kalax.0007s0209, Kalax.0293s0040, Kalax.0278s0003,
Kalax.0254s0009, Kalax.0388s0043, Kalax.0297s0009, Kalax.1091s0012, Kalax.0760s0008, Kalax.0328s0018, Kalax.0114s0094, Kalax.0027s0108, Kalax.0193s0001, Kalax.0042s0077, Kalax.0411s0003, Kalax.0054s0080, Kalax.0314s0027, Kalax.0085s0101, Kalax.0911s0018, Kalax.0158s0065, Kalax.0559s0013, Kalax.0195s0059, Kalax.0057s0113, Kalax.0031s0021, Kalax.0440s0021, Kalax.0458s0006, Kalax.0995s0002, Kalax.0294s0021, Kalax.0005s0146,
Kalax.0119s0006, Kalax.0131s0075, Kalax.1285s0005, Kalax.0031s0027, Kalax.0269s0027, Kalax.0793s0026, Kalax.0232s0005, Kalax.0095s0089, Kalax.0072s0081, Kalax.0123s0030, Kalax.0054s0094, Kalax.0026s0075, Kalax.0041s0106, Kalax.0502s0021, Kalax.0316s0012, Kalax.0491s0025, Kalax.0189s0039, Kalax.0965s0005, Kalax.0128s0072, Kalax.0183s0044, Kalax.0185s0015, Kalax.0236s0022, Kalax.0384s0040, Kalax.0054s0132, Kalax.0143s0059,
Kalax.0015s0049, Kalax.0809s0008, Kalax.0330s0041, Kalax.0038s0055, Kalax.0060s0020, Kalax.0549s0036, Kalax.0588s0027, Kalax.0004s0172, Kalax.0164s0099, Kalax.0575s0019, Kalax.0195s0067, Kalax.0145s0033, Kalax.0083s0035, Kalax.0418s0032, Kalax.0492s0041, Kalax.0048s0066, Kalax.0066s0017, Kalax.0487s0008, Kalax.0329s0040, Kalax.0764s0003, Kalax.0220s0048, Kalax.0238s0058, Kalax.0017s0211, Kalax.0283s0023, Kalax.0386s0013,
Kalax.0340s0028, Kalax.0349s0033, Kalax.0014s0040, Kalax.0952s0005, Kalax.0681s0004, Kalax.0251s0018, Kalax.0006s0097, Kalax.0140s0021, Kalax.0608s0039, Kalax.0302s0054, Kalax.0230s0030, Kalax.0034s0112, Kalax.0724s0021, Kalax.0840s0006, Kalax.0002s0019, Kalax.0016s0072, Kalax.0031s0100, Kalax.0129s0033, Kalax.0039s0145, Kalax.0385s0044, Kalax.0558s0023, Kalax.0210s0010, Kalax.0007s0086, Kalax.0670s0012, Kalax.0082s0007,
Kalax.0182s0066, Kalax.0213s0002, Kalax.0574s0031, Kalax.0420s0023, Kalax.0015s0166, Kalax.0031s0090, Kalax.0117s0040, Kalax.0811s0020, Kalax.0233s0004, Kalax.0544s0023, Kalax.0122s0008, Kalax.0152s0078, Kalax.0039s0082, Kalax.0072s0075, Kalax.0017s0015, Kalax.0039s0178, Kalax.0363s0013
